Pentose phosphate pathway in Streptomyces coelicolor A3 2
Subsystem of EMBL GEMs Streptomyces coelicolor A3 2, a genome-scale metabolic model of Streptomyces coelicolor A3 2. It holds 10 reactions and 17 genes.
The model file names no subsystems; reactions are grouped by the subsystem or pathway that their identifiers have in BiGG, VMH, KEGG or MetaCyc, so a group may be only a fragment of its pathway.

1. 2-dehydro-3-deoxy-phosphogluconate aldolase, EC 4.1.2.55
   2-Dehydro-3-deoxy-D-gluconate 6-phosphate -> Glyceraldehyde 3-phosphate + Pyruvate  (cytosol)
   Genes: NP_626546.1 or NP_627676.1 or NP_627696.1

2. Transaldolase, EC 2.2.1.2
   Glyceraldehyde 3-phosphate + Sedoheptulose 7-phosphate <-> D-Erythrose 4-phosphate + D-Fructose 6-phosphate  (cytosol)
   Genes: NP_626201.1

3. Transketolase, EC 2.2.1.1
   D-Erythrose 4-phosphate + D-Xylulose 5-phosphate <-> D-Fructose 6-phosphate + Glyceraldehyde 3-phosphate  (cytosol)
   Genes: NP_626200.1 or NP_630579.1

4. Transketolase, EC 2.2.1.1
   Alpha-D-Ribose 5-phosphate + D-Xylulose 5-phosphate <-> Glyceraldehyde 3-phosphate + Sedoheptulose 7-phosphate  (cytosol)
   Genes: NP_626200.1 or NP_630579.1

5. Beta-D-Glucose-6-phosphate NADP+ 1-oxoreductase, EC 1.1.1.49
   NADP+ + Beta D glucose 6 phosphate -> 6-phospho-D-glucono-1,5-lactone + H+ + NADPH  (cytosol)
   Genes: NP_624662.1

6. Glucose 6-phosphate dehydrogenase, EC 1.1.1.49
   D-Glucose 6-phosphate + NADP+ <-> 6-phospho-D-glucono-1,5-lactone + H+ + NADPH  (cytosol)
   Genes: NP_624662.1 or NP_626202.1

7. 6-phosphogluconolactonase, EC 3.1.1.31
   6-phospho-D-glucono-1,5-lactone + H2O -> 6-Phospho-D-gluconate + H+  (cytosol)
   Genes: NP_625099.1 or NP_625410.1 or NP_626204.1

8. Phosphogluconate dehydrogenase, EC 1.1.1.44
   6-Phospho-D-gluconate + NADP+ -> CO2 + NADPH + D-Ribulose 5-phosphate  (cytosol)
   Genes: NP_625271.1 or NP_628064.1

9. Ribulose 5-phosphate 3-epimerase, EC 5.1.3.1
   D-Ribulose 5-phosphate <-> D-Xylulose 5-phosphate  (cytosol)
   Genes: NP_625745.1

10. Ribose-5-phosphate isomerase, EC 5.3.1.6
   Alpha-D-Ribose 5-phosphate <-> D-Ribulose 5-phosphate  (cytosol)
   Genes: NP_624891.1 or NP_625513.1 or NP_626863.1